# Ascorbate and aldarate metabolism - Ensifer aridi
KEGG pathway eaw00053
Organism: Ensifer aridi (Prokaryotes > Bacteria > Alphaproteobacteria > Ensifer)
Derived from the reference map by orthology, which does not show that the pathway is active here.
Only part of this genome's gene assignments is listed here.
Class: Metabolism > Carbohydrate metabolism

[Reactions]
  UDP-glucose => UDP-glucuronate. UDP-glucose + H2O + 2 NAD+ <=> UDP-glucuronate + 2 NADH + 2 H+ (R00286, EC 1.1.1.22). Catalysed by UDPglucose 6-dehydrogenase: rkpK (ACEP9W_08525).
  D-Glucuronolactone <=> D-Glucarate. D-Glucuronolactone + NAD+ + 2 H2O <=> D-Glucarate + NADH + H+ (R02957, EC 1.2.1.3). Catalysed by aldehyde dehydrogenase (NAD+): ACEP9W_18000.
  5-Dehydro-4-deoxy-D-glucarate <=> 2,5-Dioxopentanoate. 5-Dehydro-4-deoxy-D-glucarate <=> 2,5-Dioxopentanoate + H2O + CO2 (R02279, EC 4.2.1.41). Catalysed by 5-dehydro-4-deoxyglucarate dehydratase: kdgD (ACEP9W_25070).
  2,5-Dioxopentanoate <=> 2-Oxoglutarate. 2,5-Dioxopentanoate + NADP+ + H2O <=> 2-Oxoglutarate + NADPH + H+ (R00264, EC 1.2.1.3). Catalysed by aldehyde dehydrogenase (NAD+): ACEP9W_18000.
  L-Arabinonate <=> 2-Dehydro-3-deoxy-L-arabinonate. L-Arabinonate <=> 2-Dehydro-3-deoxy-L-arabinonate + H2O (R02522, EC 4.2.1.25). Catalysed by L-arabonate dehydrase: araD (ACEP9W_01095).

[Modules complete in this genome]
  UDP-GlcA/GalA biosynthesis, UDP-Glc => UDP-GlcA => UDP-GalA (M00999)
